Pathway: Base excision repair - Pectobacterium sinaloense
KEGG pathway psia03410
Organism: Pectobacterium sinaloense (Prokaryotes > Bacteria > Enterobacteria > Pectobacterium)
Derived from the reference map by orthology, which does not show that the pathway is active here.
Only part of this genome's gene assignments is listed here.
Class: Genetic Information Processing > Replication and repair

[Genes]
* xthA (ACSJGL_08880): exodeoxyribonuclease III [K01142; EC 3.1.11.2]
* polA (ACSJGL_18140): DNA polymerase I [K02335; EC 2.7.7.7]
* mutY (ACSJGL_13735): A/G-specific adenine glycosylase [K03575; EC 3.2.2.31]
* ung (ACSJGL_03220): uracil-DNA glycosylase [K03648; EC 3.2.2.27]
* recJ (ACSJGL_14795): single-stranded-DNA-specific exonuclease [K07462; EC 3.1.-.-]
* mutM (ACSJGL_17275): formamidopyrimidine-DNA glycosylase [K10563; EC 3.2.2.23, 4.2.99.18]
* nth (ACSJGL_08650): endonuclease III [K10773; EC 3.2.2.-, 4.2.99.18]
